EMBL GEMs Bifidobacterium aesculapii DSM 26737: Oxidative Phosphorylation
Organism: Bifidobacterium aesculapii DSM 26737
6 reactions and 9 genes.
The model file names no subsystems; reactions are grouped by the subsystem or pathway that their identifiers have in BiGG, VMH, KEGG or MetaCyc, so a group may be only a fragment of its pathway.

- ATP [cytosol] + H2O [cytosol] + Calcium [extracellular space] -> ADP [cytosol] + Calcium [cytosol] + H+ [cytosol] + Phosphate [cytosol]. Calcium transport via ABC system (EC 3.6.3.8), encoded by WP_055427981.1.
- 2.5 H+ [cytosol] + 0.5 O2 [cytosol] + Ubiquinol-8 [cytosol] -> H2O [cytosol] + Ubiquinone-8 [cytosol] + 2.5 H+ [extracellular space]. Cytochrome oxidase bo3 (ubiquinol-8: 2.5 protons), no gene assigned.
- Ubiquinone-8 [cytosol] + D-Glucose [periplasm] + H2O [periplasm] -> Ubiquinol-8 [cytosol] + D-Gluconate [periplasm] + H+ [periplasm]. Glucose dehydrogenase (ubiquinone-8 as acceptor) (periplasm), no gene assigned.
- H+ + NADPH + Ubiquinone-8 -> NADP+ + Ubiquinol-8 in the cytosol. NADPH Quinone Reductase (Ubiquinone-8), encoded by WP_055426957.1.
- NAD+ + NADPH -> NADH + NADP+ in the cytosol. NAD transhydrogenase (EC 1.6.1.3), encoded by WP_034526141.1 and WP_055428142.1 and WP_055428143.1.
- H+ + NADPH + Oxidized thioredoxin -> NADP+ + Reduced thioredoxin in the cytosol. Thioredoxin reductase (NADPH) (EC 1.8.1.9), encoded by WP_055426693.1 or WP_055427963.1 or WP_082440272.1 or WP_082440301.1.

Genes: WP_055427981.1, WP_055426957.1, WP_034526141.1, WP_055428142.1, WP_055428143.1, WP_055426693.1, WP_055427963.1, WP_082440272.1, WP_082440301.1